Pyrimidine biosynthesis in Leeuwenhoekiella palythoae F5

Genome GCF_020310025.1 (Bacteroidota); 9 of 10 orthologous groups present.

- PyrB, Asparta (COG0540; Hte carbamoyltransferase, catalytic subunit): LDL79_RS14635 (WP_225598248.1, 310 aa)
- AllB, Dihydroorotase (COG0044; EC 3.5.2.3): LDL79_RS08400 (WP_225599894.1, 446 aa), LDL79_RS14190 (WP_225598176.1, 417 aa)
- PyrD, Dihydroorotate dehydrogenase (COG0167; EC 1.3.5.2): LDL79_RS14835 (WP_225598275.1, 337 aa)
- PyrE, Orotate phosphoribosyltransferase (COG0461; EC 2.4.2.10): LDL79_RS04280 (WP_225599299.1, 217 aa)
- PyrF, Orotidine-5'-phosphate decarboxylase (COG0284; EC 4.1.1.23): LDL79_RS04425 (WP_225599318.1, 273 aa)
- Adk, Adenylate kinase (COG0563; EC 2.7.4.3): LDL79_RS11220 (WP_225597752.1, 368 aa)
- PyrH, Uridylate kinase (COG0528; EC 2.7.4.22): LDL79_RS05545 (WP_072983045.1, 235 aa)
- Ndk, Nucleoside diphosphate kinase (COG0105; EC 2.7.4.6): LDL79_RS15600 (WP_072981932.1, 139 aa)
- PyrG, CTP synthase (UTP-ammonia lyase) (COG0504; EC 6.3.4.2): LDL79_RS03460 (WP_072983701.1, 546 aa)
Not found in this genome: PyrC (COG0418)
